Organism: Campylobacter jejuni sub jejuni NCTC 11168 ATCC 700819, genome GCF_000009085.1 (Campylobacterota); 4 of 12 orthologous groups of one pathway present.

- RlmH, 23S rRNA pseudoU1915 N3-methylase RlmH (COG1576; EC 2.1.1.177): Cj0126c (YP_002343586.1, 153 aa)
  pseudouridine(1915) in 23S rRNA + S-adenosyl-L-methionine = N(3)-methylpseudouridine(1915) in 23S rRNA + S-adenosyl-L-homocysteine + H(+)
- RlmN, 23S rRNA A2503 and tRNA A37 adenine C2-methylase RlmN (COG0820; EC 2.1.1.192): Cj1713 (YP_002345079.1, 356 aa)
  (1) adenosine(2503) in 23S rRNA + 2 reduced [2Fe-2S]-[ferredoxin] + 2 S-adenosyl-L-methionine = 2-methyladenosine(2503) in 23S rRNA + 5'-deoxyadenosine + L-methionine + 2 oxidized [2Fe-2S]-[ferredoxin] + S-adenosyl-L-homocysteine. (2) adenosine(37) in tRNA + 2 reduced [2Fe-2S]-[ferredoxin] + 2 S-adenosyl-L-methionine = 2-methyladenosine(37) in tRNA + 5'-deoxyadenosine + L-methionine + 2 oxidized [2Fe-2S]-[ferredoxin] + S-adenosyl-L-homocysteine
- RlhA, 23S rRNA C2501 and tRNA U34 5'-hydroxylation protein RlhA/YrrN/YrrO (COG0826): Cj0701 (YP_002344119.1, 417 aa)
- RluA, 23S rRNA- or tRNA-specific pseudouridine synthase RluA (COG0564; EC 5.4.99.28;EC 5.4.99.29): Cj0022c (YP_002343494.1, 300 aa), Cj0708 (YP_002344126.1, 250 aa), Cj1280c (YP_002344671.1, 322 aa)
  uridine(32) in tRNA = pseudouridine(32) in tRNA; uridine(746) in 23S rRNA = pseudouridine(746) in 23S rRNA
Not found in this genome: RlmE (COG0293), RlmF (COG3129), RlmJ (COG2961), RlmK (COG1092), RlmL (COG0116), RlmM (COG2933), MrnC (COG1939), YhaM (COG3481)

Pathway or system: 23S rRNA modification.
